Pathway: Flagellar assembly - Stenotrophomonas oahuensis
KEGG pathway sou02040
Organism: Stenotrophomonas oahuensis (Prokaryotes > Bacteria > other Gammaproteobacteria > Stenotrophomonas)
Projected from a reference pathway through KEGG orthologs, so not all of it need apply to this organism.
Class: Cellular Processes > Cell motility

Genes
- fliE (PDM29_16540): (GenBank) flagellar hook-basal body complex protein FliE [K02408]
- fliF (PDM29_16535): (GenBank) flagellar basal-body MS-ring/collar protein FliF [K02409]
- fliG (PDM29_16530): (GenBank) flagellar motor switch protein FliG [K02410]
- PDM29_16525: FliH/SctL family protein [K02411]
- PDM29_16520: FliI/YscN family ATPase [K02412; EC 7.4.2.8]
- fliJ (PDM29_16515): (GenBank) flagellar export protein FliJ [K02413]
- PDM29_16510: flagellar hook-length control protein FliK [K02414]
- PDM29_16505: flagellar basal body-associated FliL family protein [K02415]
- fliM (PDM29_16500): (GenBank) flagellar motor switch protein FliM [K02416]
- fliN (PDM29_16495): (GenBank) flagellar motor switch protein FliN [K02417]
- fliO (PDM29_16490): (GenBank) flagellar biosynthetic protein FliO [K02418]
- fliP (PDM29_16485): (GenBank) flagellar type III secretion system pore protein FliP [K02419]
- PDM29_16480: flagellar biosynthetic protein FliQ [K02420]
- fliR (PDM29_16475): (GenBank) flagellar biosynthetic protein FliR [K02421]
- flhA (PDM29_16460): (GenBank) flagellar biosynthesis protein FlhA [K02400]
- flhB (PDM29_16465): (GenBank) flagellar biosynthesis protein FlhB [K02401]
- flgA (PDM29_16670): (GenBank) flagellar basal body P-ring formation chaperone FlgA [K02386]
- flgB (PDM29_16660): (GenBank) flagellar basal body rod protein FlgB [K02387]
- flgC (PDM29_16655): (GenBank) flagellar basal body rod protein FlgC [K02388]
- flgD (PDM29_16650): (GenBank) flagellar hook assembly protein FlgD [K02389]
- flgE (PDM29_16645): (GenBank) flagellar hook protein FlgE [K02390]
- PDM29_16640: flagellar basal body rod protein FlgF [K02391]
- flgG (PDM29_16635): (GenBank) flagellar basal-body rod protein FlgG [K02392]
- flgH (PDM29_16630): (GenBank) flagellar basal body L-ring protein FlgH [K02393]
- PDM29_16625: flagellar basal body P-ring protein FlgI [K02394]
- flgJ (PDM29_16620): (GenBank) flagellar assembly peptidoglycan hydrolase FlgJ [K02395]
- flgK (PDM29_16615): (GenBank) flagellar hook-associated protein FlgK [K02396]
- flgL (PDM29_16610): (GenBank) flagellar hook-associated protein FlgL [K02397]
- PDM29_16590: flagellin [K02406]
- PDM29_16595: flagellin [K02406]
- PDM29_16600: flagellin [K02406]
- PDM29_16605: flagellin [K02406]
- fliD (PDM29_16585): (GenBank) flagellar filament capping protein FliD [K02407]
- fliS (PDM29_16580): (GenBank) flagellar export chaperone FliS [K02422]
- motA (PDM29_10000): (GenBank) flagellar motor stator protein MotA [K02556]
- PDM29_16425: flagellar motor protein [K02556]
- motB (PDM29_09995): (GenBank) flagellar motor protein MotB [K02557]
- motD (PDM29_16420): (GenBank) flagellar motor protein MotD [K02557]
- flgM (PDM29_16675): (GenBank) flagellar biosynthesis anti-sigma factor FlgM [K02398]
- rpoD (PDM29_04590): (GenBank) RNA polymerase sigma factor RpoD [K03086]
- PDM29_16550: sigma-54 dependent transcriptional regulator [K10941]
- PDM29_12385: RNA polymerase factor sigma-54 [K03092]
- rpoN (PDM29_16560): (GenBank) RNA polymerase factor sigma-54 [K03092]
- PDM29_16445: RNA polymerase sigma factor FliA [K02405]
